DNA damage response > nucleotide excision repair (NER) > XPF-ERCC1 DNA repair endonuclease complex > endonuclease component XPF
Micromonas commoda, MapMan bin assignment (PLAZA 5.0)

Identifier: 14.6.4.1
Parent bin: DNA damage response > nucleotide excision repair (NER) > XPF-ERCC1 DNA repair endonuclease complex

Genes assigned to this bin (1):
- MCO16G346
